Clusters of the STRING functional association network
Organism: Helianthus annuus
Each line gives the genes, then the name.

CHB3, LFR, CHC1, A0A251TZW7, BSH, A0A251VT43 -> SMARCC, C-terminal, and SWI/SNF complex
A0A251RSI6, A0A251SA23, A0A251SBG7, A0A251SI55, A0A251SXS6, A0A251T4Z7, A0A251TC17, A0A251TYJ2, A0A251TYW9, SAG24, A0A251UGL1, A0A251UK74, RL181, RL31, RL21A, A0A251VI71 -> Mostly uncharacterized, incl. Ribosomal L18e/L15P superfamily, and Ribosomal protein L5
A0A251SBG7, A0A251SXS6, A0A251T4Z7, A0A251TYJ2, A0A251TYW9, A0A251UGL1, A0A251UK74, RL31, RL21A, A0A251VI71 -> Mixed, incl. Ribosomal protein L5, and Ribosomal protein L21e
A0A251SBG7, A0A251SXS6, A0A251TYW9, A0A251UGL1, RL21A -> Mixed, incl. Ribosomal protein L5, and Ribosomal protein L21e
A0A251RNV9, A0A251RP34, A0A251RXE1, A0A251RXT9, A0A251RXY2, A0A251S2F4, A0A251SEJ2, A0A251SHK2, A0A251SHR5, A0A251SI50, ATXR5, A0A251SJ54, A0A251SJL6, ATX1, A0A251SR41, A0A251SSM8, A0A251SYY7, A0A251T3W3, A0A251T4W7, A0A251T5N6, A0A251T5R0, A0A251T637, A0A251T843, A0A251T8D5, A0A251TIV5, A0A251TIW3, SHL1, ATX4, A0A251TW65, A0A251TZP7, A0A251TZU0, A0A251U4X1, A0A251U4Y2, A0A251U584, A0A251U5V5, A0A251U7Z6, A0A251UJ78, A0A251USF3, A0A251UT31, A0A251UTA6, A0A251UVE6, ATXR6, A0A251UZN7, A0A251V1Y0, A0A251V395, EBS, A0A251VHM5, A0A251VLV2, A0A251VQ12, A0A251VQK7 -> Mixed, incl. Set1C/COMPASS complex, and Bromo adjacent homology (BAH) domain
A0A251RNV9, A0A251RP34, A0A251RXE1, A0A251RXT9, A0A251RXY2, A0A251S2F4, A0A251SEJ2, A0A251SHK2, A0A251SHR5, A0A251SI50, ATXR5, A0A251SJ54, A0A251SJL6, ATX1, A0A251SR41, A0A251SSM8, A0A251SYY7, A0A251T3W3, A0A251T4W7, A0A251T5N6, A0A251T5R0, A0A251T843, A0A251T8D5, A0A251TIV5, A0A251TIW3, SHL1, ATX4, A0A251TW65, A0A251TZU0, A0A251U4Y2, A0A251U5V5, A0A251U7Z6, A0A251UJ78, A0A251USF3, A0A251UT31, A0A251UTA6, A0A251UVE6, A0A251UZN7, A0A251V1Y0, A0A251V395, EBS, A0A251VLV2, A0A251VQ12, A0A251VQK7 -> Mixed, incl. Set1C/COMPASS complex, and Bromo adjacent homology (BAH) domain
A0A251RNV9, A0A251RP34, A0A251RXE1, A0A251RXY2, A0A251S2F4, A0A251SEJ2, A0A251SHK2, A0A251SI50, ATXR5, A0A251SJ54, ATX1, A0A251SR41, A0A251SSM8, A0A251SYY7, A0A251T4W7, A0A251T5N6, A0A251T5R0, A0A251T8D5, A0A251TIV5, A0A251TIW3, SHL1, ATX4, A0A251TW65, A0A251U4Y2, A0A251U5V5, A0A251U7Z6, A0A251UJ78, A0A251USF3, A0A251UT31, A0A251UTA6, A0A251UVE6, A0A251UZN7, A0A251V1Y0, A0A251V395, EBS, A0A251VLV2, A0A251VQ12, A0A251VQK7 -> Mixed, incl. Set1C/COMPASS complex, and Bromo adjacent homology domain
A0A251RNV9, A0A251RXE1, A0A251RXY2, A0A251S2F4, A0A251SEJ2, A0A251SHK2, A0A251SI50, A0A251SJ54, ATX1, A0A251SSM8, A0A251SYY7, A0A251T4W7, A0A251T5R0, A0A251T8D5, A0A251TIV5, A0A251TIW3, SHL1, ATX4, A0A251TW65, A0A251U4Y2, A0A251U5V5, A0A251U7Z6, A0A251UJ78, A0A251USF3, A0A251UT31, A0A251UTA6, A0A251UVE6, A0A251UZN7, A0A251V1Y0, A0A251V395, EBS, A0A251VQK7 -> Mixed, incl. Set1C/COMPASS complex, and Bromo adjacent homology domain
A0A251RXY2, A0A251S2F4, A0A251SEJ2, A0A251SHK2, A0A251SI50, A0A251SJ54, ATX1, A0A251T4W7, A0A251T8D5, A0A251TIV5, A0A251TIW3, SHL1, ATX4, A0A251TW65, A0A251U5V5, A0A251U7Z6, A0A251UJ78, A0A251USF3, A0A251UT31, A0A251UTA6, A0A251UVE6, A0A251UZN7, A0A251V1Y0, A0A251V395, EBS, A0A251VQK7 -> Mixed, incl. Set1C/COMPASS complex, and Histone H3
A0A251S2F4, A0A251SHK2, A0A251SI50, A0A251SJ54, ATX1, A0A251T4W7, A0A251T8D5, A0A251TIV5, A0A251TIW3, SHL1, ATX4, A0A251TW65, A0A251U5V5, A0A251UJ78, A0A251USF3, A0A251UVE6, A0A251UZN7, A0A251V1Y0, A0A251V395, EBS, A0A251VQK7 -> Set1C/COMPASS complex, and Histone H3
A0A251S2F4, A0A251SHK2, A0A251SI50, A0A251SJ54, ATX1, A0A251T8D5, A0A251TIV5, A0A251TIW3, SHL1, ATX4, A0A251TW65, A0A251U5V5, A0A251UJ78, A0A251USF3, A0A251V1Y0, A0A251VQK7 -> Set1C/COMPASS complex, and F/Y rich C-terminus
A0A251SHK2, A0A251SI50, A0A251SJ54, ATX1, A0A251TIW3, A0A251TW65, A0A251U5V5, A0A251USF3, A0A251V1Y0, A0A251VQK7 -> Set1C/COMPASS complex, and F/Y rich C-terminus
A0A251SI50, A0A251TIW3, A0A251U5V5, A0A251USF3, A0A251VQK7 -> Set1C/COMPASS complex
FAS1, A0A251SBI9, HIRA, A0A251SSA9, HAG2, AtSP7, A0A251TXC5, A0A251US17, FAS2, A0A251V2S3, A0A251VC24, A0A251VPC9, A0A251VQ51 -> Mixed, incl. DNA replication-dependent chromatin assembly, and H4 histone acetyltransferase activity
A0A251SBI9, HAG2, A0A251TXC5, A0A251VC24, A0A251VPC9 -> Chromatin remodeling at centromere, and ASF1 like histone chaperone
FAS1, HIRA, AtSP7, FAS2, A0A251V2S3, A0A251VQ51 -> CAF-1 complex, and ASF1 like histone chaperone
A0A251S396, A0A251S7H3, NFA03, A0A251TPA3, NAP1B, A0A251TUX0, NRP1, A0A251U9Q2, NAP1C, A0A251USN2, A0A251UT07, A0A251UX10, A0A251UXW4, A0A251UY48, A0A251UYH8, A0A251V4P8, NAP1D, A0A251VFP3 -> NAP-like superfamily, and Histone H2B
A0A251S7H3, NFA03, NAP1B, A0A251TUX0, A0A251U9Q2, NAP1C, A0A251UT07, A0A251UX10, A0A251UXW4, A0A251UY48, A0A251UYH8 -> NAP-like superfamily, and Histone H2B
A0A251S7H3, NFA03, NAP1C, A0A251UT07, A0A251UYH8 -> NAP-like superfamily, and Importin-beta, N-terminal domain
A0A251S396, NRP1, A0A251USN2, A0A251V4P8, NAP1D -> HuR (ELAVL1) binds and stabilizes mRNA, and NAP-like superfamily
A0A251RKN4, A0A251RQ15, A0A251S3P0, A0A251S3V2, A0A251S4Y5 -> CID domain, and BTB/POZ domain-containing protein
MSI3, TCX2, A0A251S2K7, RING1B, EEDA, E2F1, A0A251SJF3, A0A251SKU2, A0A251SLW6, A0A251SLZ1, A0A251SML8, A0A251SNH7, A0A251SSS8, A0A251SU73, A0A251T0S2, A0A251T527, E2F3, A0A251T809, A0A251T883, FIE2, ATALY3, A0A251TGF9, A0A251TGH6, A0A251TI44, TSO1, A0A251TL05, A0A251TT99, A0A251TU43, CLF, A0A251TY61, A0A251TYJ7, A0A251U4P1, EMF2, A0A251U837, A0A251U9R4, A0A251UAY4, A0A251UCK5, RBR, A0A251UIJ6, A0A251UKR7, A0A251UNQ4, EZA1, A0A251UXB9, A0A251UYD5, A0A251UYI5, A0A251UYQ2, A0A251UZ70, A0A251V105, ATRING1A, RBBP4, A0A251VCY8, A0A251VH55, A0A251VHX2, RBBP7, A0A251VKM0, DRIP1, MSI1 -> Mixed, incl. Transcriptional Regulation by E2F6, and Tesmin/TSO1-like CXC domain
RING1B, EEDA, A0A251SJF3, A0A251SKU2, A0A251SLW6, A0A251SLZ1, A0A251SML8, A0A251SNH7, A0A251SU73, A0A251T809, A0A251T883, FIE2, A0A251TGF9, A0A251TGH6, A0A251TI44, A0A251TT99, A0A251TU43, CLF, A0A251TY61, A0A251TYJ7, EMF2, A0A251UAY4, A0A251UCK5, A0A251UKR7, EZA1, A0A251UYI5, A0A251UYQ2, A0A251UZ70, ATRING1A, A0A251VCY8, RBBP7, A0A251VKM0, DRIP1, MSI1 -> Transcriptional Regulation by E2F6, and Histone-lysine N-methyltransferase EZH1/2-like
EEDA, A0A251SJF3, A0A251SKU2, A0A251SLW6, A0A251SLZ1, A0A251SML8, A0A251SNH7, A0A251T809, A0A251T883, FIE2, A0A251TGF9, A0A251TGH6, A0A251TI44, A0A251TT99, CLF, A0A251TY61, A0A251TYJ7, EMF2, A0A251UAY4, A0A251UCK5, A0A251UKR7, EZA1, A0A251UYI5, A0A251UYQ2, A0A251VCY8, RBBP7, MSI1 -> Mixed, incl. Histone-lysine N-methyltransferase EZH1/2-like, and Regulation of PTEN gene transcription
EEDA, A0A251SJF3, A0A251SKU2, A0A251SLZ1, A0A251SNH7, A0A251T809, FIE2, A0A251TGH6, A0A251TI44, A0A251TT99, CLF, A0A251TY61, A0A251TYJ7, EMF2, A0A251UAY4, A0A251UCK5, EZA1, A0A251UYI5, A0A251UYQ2, A0A251VCY8, RBBP7, MSI1 -> Mixed, incl. Regulation of PTEN gene transcription, and Histone-lysine N-methyltransferase EZH1/2-like
EEDA, A0A251SKU2, A0A251SLZ1, A0A251T809, FIE2, A0A251TGH6, A0A251TT99, CLF, A0A251TYJ7, EMF2, A0A251UCK5, EZA1, A0A251UYI5, A0A251UYQ2, A0A251VCY8, RBBP7, MSI1 -> Mixed, incl. Regulation of PTEN gene transcription, and Histone-lysine N-methyltransferase EZH1/2-like
EEDA, A0A251SKU2, A0A251SLZ1, A0A251TGH6, A0A251TT99, A0A251UCK5, EZA1, A0A251UYI5, A0A251VCY8, RBBP7 -> Regulation of PTEN gene transcription, and Histone-lysine N-methyltransferase EZH1/2-like
A0A251SKU2, A0A251SLZ1, A0A251TT99, EZA1, A0A251VCY8 -> Mixed, incl. Histone-lysine N-methyltransferase, plant, and Polycomb protein, VEFS-Box
EEDA, A0A251TGH6, A0A251UCK5, A0A251UYI5, RBBP7 -> Mixed, incl. Polycomb protein, VEFS-Box, and Histone-lysine N-methyltransferase EZH1/2-like
A0A251SU73, A0A251UZ70, ATRING1A, A0A251VKM0, DRIP1 -> Putative E3 ubiquitin-protein ligase RING1a/b, and E3 ubiquitin protein ligase DRIP1-like
TCX2, E2F1, A0A251SSS8, A0A251T527, E2F3, ATALY3, A0A251U837, RBR, A0A251UIJ6, A0A251UNQ4, A0A251UXB9, A0A251UYD5, A0A251V105, RBBP4, A0A251VH55, A0A251VHX2 -> G0 and Early G1, and E2F transcription factor CC-MB domain
TCX2, A0A251SSS8, E2F3, ATALY3, RBR, A0A251UIJ6, A0A251UXB9, A0A251UYD5, A0A251V105, A0A251VH55 -> G0 and Early G1, and Retinoblastoma protein family
ATALY3, RBR, A0A251UIJ6, A0A251UYD5, A0A251VH55 -> G0 and Early G1, and Retinoblastoma protein family
TCX2, A0A251SSS8, E2F3, A0A251UXB9, A0A251V105 -> G0 and Early G1, and Retinoblastoma protein family
A0A251S6Z8, A0A251S9M9, A0A251SFN8, SUVH1, A0A251VQ52 -> Plant transposon protein, and Histone-lysine N-methyltransferase SUVR4/SUVR1/SUVR2
A0A251RXK2, A0A251SLG9, A0A251SMK6, A0A251T2C4, GBLP-2, A0A251TJS7, A0A251TTQ0, A0A251U107, A0A251U614, A0A251UBN3, RL18, A0A251UGN3, A0A251UNT2, A0A251UQ93, A0A251URE6, A0A251UV53, A0A251UWY4, A0A251V4W2, A0A251V7G7, A0A251VJ10, A0A251VKP2, RL101 -> Cytosolic large ribosomal subunit, and S27a-like superfamily
A0A251RXK2, A0A251SLG9, A0A251T2C4, GBLP-2, A0A251TTQ0, A0A251U614, A0A251UBN3, RL18, A0A251UGN3, A0A251UNT2, A0A251UQ93, A0A251UV53, A0A251UWY4, A0A251V4W2, A0A251VJ10, A0A251VKP2, RL101 -> Mixed, incl. Ribosomal protein L18e/L15P, and TNF signaling
SDG2, A0A251S7F4, ATXR4, A0A251T782, SUVR3, ASHR2, SDG37, A0A251V0V2, A0A251VBS8, SDG22 -> Lysine degradation
SDG2, ATXR4, ASHR2, SDG37, SDG22 -> Lysine degradation
A0A251SLG9, A0A251T2C4, A0A251U614, A0A251UBN3, RL18, A0A251UNT2, A0A251UQ93, A0A251UV53, A0A251V4W2, A0A251VJ10 -> Mixed, incl. Ribosomal protein L18e/L15P, and S27a-like superfamily
